# Sulfur relay system - Pseudocoprococcus catus
KEGG pathway cct04122
Organism: Pseudocoprococcus catus (Prokaryotes > Bacteria > Clostridia > Pseudocoprococcus)
The steps and any description are KEGG's general ones. This genome's genes are matched to them by orthology.
Class: Genetic Information Processing > Folding, sorting and degradation

[Genes]
- CC1_18600: cysteine desulfurase NifS [K04487; EC 2.8.1.7]
- CC1_23710: Cysteine sulfinate desulfinase/cysteine desulfurase and related enzymes [K04487; EC 2.8.1.7]
- CC1_18620: tRNA (5-methylaminomethyl-2-thiouridylate)-methyltransferase [K00566; EC 2.8.1.13]
- CC1_18770: GTP cyclohydrolase subunit MoaA [K03639; EC 4.1.99.22]
- CC1_13570: GTP cyclohydrolase subunit MoaC [K03637; EC 4.6.1.17]
